One subsystem of AGORA2 Parabacteroides distasonis ERR2230165, a genome-scale metabolic model of Parabacteroides distasonis ERR2230165, version 2.01: 6 reactions and 8 genes.
Reactions are grouped by the subsystem they have in other AGORA2 strains.

1. phenylacetate-CoA ligase (hydroxyphenylacetate), EC 6.2.1.-
   4-hydroxyphenylacetate + ATP + CoA <=> AMP + 4-Hydroxyphenylacetyl-CoA + Diphosphate  (cytoplasm)

2. indolepyruvate ferredoxin oxidoreductase (hydroxyphenylpyvurate), EC 1.2.7.8
   3-(4-hydroxyphenyl)pyruvate + CoA + Oxidized ferredoxin + H+ <=> CO2 + Reduced ferredoxin + 4-Hydroxyphenylacetyl-CoA  (cytoplasm)

3. prephenate dehydrogenase, EC 1.3.1.12
   NAD+ + Prephenate => 3-(4-hydroxyphenyl)pyruvate + CO2 + NADH  (cytoplasm)
   Genes: ERR2230165.contigs.RAST.CDS.638

4. 4-Hydroxyphenylpyruvate:Oxygen Oxidoreductase, EC 1.13.11.27
   3-(4-hydroxyphenyl)pyruvate + O2 => CO2 + homogentisate  (cytoplasm)
   Genes: ERR2230165.contigs.RAST.CDS.969

5. Tyrosine Transaminase, EC 2.6.1.1, 2.6.1.5, 2.6.1.57, 2.6.1.9
   2-Oxoglutarate + L-tyrosine <=> 3-(4-hydroxyphenyl)pyruvate + L-glutamate  (cytoplasm)
   Genes: ERR2230165.contigs.RAST.CDS.3750 or ERR2230165.contigs.RAST.CDS.4535 or ERR2230165.contigs.RAST.CDS.936 or ERR2230165.contigs.RAST.CDS.636 or ERR2230165.contigs.RAST.CDS.2531 or ERR2230165.contigs.RAST.CDS.636 or (ERR2230165.contigs.RAST.CDS.4331 and unknown gene)

6. PrephenateNADP+ oxidoreductase(decarboxylating), EC 1.3.1.13
   NADP+ + Prephenate => 3-(4-hydroxyphenyl)pyruvate + CO2 + NADPH  (cytoplasm)
   Genes: ERR2230165.contigs.RAST.CDS.638

Genes: ERR2230165.contigs.RAST.CDS.969, ERR2230165.contigs.RAST.CDS.638, ERR2230165.contigs.RAST.CDS.3750, ERR2230165.contigs.RAST.CDS.4535, ERR2230165.contigs.RAST.CDS.936, ERR2230165.contigs.RAST.CDS.636, ERR2230165.contigs.RAST.CDS.2531, ERR2230165.contigs.RAST.CDS.4331

Subsystem: Tyrosine metabolism